DNA replication in Fasciola hepatica

Class: Genetic information processing. Proteins placed by automatic annotation (unreviewed entries).

Member: ribonucleoside-diphosphate reductase (EC 1.17.4.1). Genes: D915_005630 (A0A4E0R952)
  a 2'-deoxyribonucleoside 5'-diphosphate + [thioredoxin]-disulfide + H2O = a ribonucleoside 5'-diphosphate + [thioredoxin]-dithiol [RHEA:23252]
